Organism: Borrelia coriaceae ATCC 43381. Proteins placed by automatic annotation (unreviewed entries).

Sub-pathway: CoA from (R)-pantothenate
Step 1 of 5: pantothenate kinase (EC 2.7.1.33). Genes: coaX (BCO_0062500, W5SVK3)
  (R)-pantothenate + ATP = (R)-4'-phosphopantothenate + ADP + H(+) [RHEA:16373]
Step 4 of 5: pantetheine-phosphate adenylyltransferase (EC 2.7.7.3). Genes: coaD (BCO_0045300, W5SVF4)
  (R)-4'-phosphopantetheine + ATP + H(+) = 3'-dephospho-CoA + diphosphate [RHEA:19801]
Step 5 of 5: dephospho-CoA kinase (EC 2.7.1.24). Genes: coaE (BCO_0060500, W5SUW5)
  3'-dephospho-CoA + ATP = ADP + CoA + H(+) [RHEA:18245]

Pathway: coenzyme A biosynthesis (cofactor biosynthesis) in Borrelia coriaceae ATCC 43381.
